Pathway: Styrene degradation - Sphingosinicella sp. BN140058
KEGG pathway sphs00643
Organism: Sphingosinicella sp. BN140058 (Prokaryotes > Bacteria > Alphaproteobacteria > Sphingosinicella)
The steps and any description are KEGG's general ones. This genome's genes are matched to them by orthology.
Only part of this genome's gene assignments is listed here.
Class: Metabolism > Xenobiotics biodegradation and metabolism

## Reactions
- Homogentisate => 4-Maleylacetoacetate. Homogentisate + Oxygen <=> 4-Maleylacetoacetate (R02519, EC 1.13.11.5). Catalysed by homogentisate 1,2-dioxygenase: ETR14_20750.
- 4-Maleylacetoacetate <=> 4-Fumarylacetoacetate (R03181, EC 5.2.1.2). Catalysed by maleylacetoacetate isomerase: maiA (ETR14_13710).
- 4-Fumarylacetoacetate => Fumarate + Acetoacetate. Acetoacetate + Fumarate <=> 4-Fumarylacetoacetate + H2O (R01364, EC 3.7.1.2). Catalysed by fumarylacetoacetate (FAA) hydrolase: ETR14_00780.
- Acrylamide => Acrylic acid. Acrylic acid + Ammonia <=> Acrylamide + H2O (R05551, EC 3.5.1.4). Catalysed by amidase: ETR14_09635.
- Phenylacetaldehyde => Phenylacetic acid. Phenylacetaldehyde + NAD+ + H2O <=> Phenylacetic acid + NADH + H+ (R02536, EC 1.2.1.39). Catalysed by phenylacetaldehyde dehydrogenase: ETR14_12480.
- 2-Phenylacetamide => Phenylacetic acid. 2-Phenylacetamide + H2O <=> Phenylacetic acid + Ammonia (R02540, EC 3.5.1.4). Catalysed by amidase: ETR14_09635.
